Pathway: Terpenoid backbone biosynthesis - Mycobacterium tuberculosis H37Rv
KEGG pathway mtu00900
Organism: Mycobacterium tuberculosis H37Rv (Prokaryotes > Bacteria > Actinomycetota > Mycobacterium)
Genes are placed on KEGG's reference pathway by orthology. The organism may not use every step.
Class: Metabolism > Metabolism of terpenoids and polyketides

Terpenoids, also known as isoprenoids, are a large class of natural products consisting of isoprene (C5) units. There are two biosynthetic pathways, the mevalonate pathway and the non-mevalonate pathway or the MEP/DOXP pathway, for the terpenoid building blocks: isopentenyl diphosphate (IPP) and dimethylallyl diphosphate (DMAPP). The action of prenyltransferases then generates higher-order building blocks: geranyl diphosphate (GPP), farsenyl diphosphate (FPP), and geranylgeranyl diphosphate (GGPP), which are the precursors of monoterpenoids (C10), sesquiterpenoids (C15), and diterpenoids (C20), respectively. Condensation of these building blocks gives rise to the precursors of sterols (C30) and carotenoids (C40). The MEP/DOXP pathway is absent in higher animals and fungi, but in green plants the MEP/DOXP and mevalonate pathways co-exist in separate cellular compartments. The MEP/DOXP pathway, operating in the plastids, is responsible for the formation of essential oil monoterpenes and linalyl acetate, some sesquiterpenes, diterpenes, and carotenoids and phytol. The mevalonate pathway, operating in the cytosol, gives rise to triterpenes, sterols, and most sesquiterpenes.

C5 isoprenoid biosynthesis, non-mevalonate pathway (module M00096, complete in this genome)
Step 1: D-Glyceraldehyde 3-phosphate + Pyruvate <=> 1-Deoxy-D-xylulose 5-phosphate. Pyruvate + D-Glyceraldehyde 3-phosphate <=> 1-Deoxy-D-xylulose 5-phosphate + CO2 (R05636, EC 2.2.1.7). Catalysed by 1-deoxy-D-xylulose-5-phosphate synthase: dxs1 (Rv2682c), dxs2 (Rv3379c).
Step 2: 1-Deoxy-D-xylulose 5-phosphate => 2-C-Methyl-D-erythritol 4-phosphate. 2-C-Methyl-D-erythritol 4-phosphate + NADP+ <=> 1-Deoxy-D-xylulose 5-phosphate + NADPH + H+ (R05688, EC 1.1.1.267). Catalysed by 1-deoxy-D-xylulose-5-phosphate reductoisomerase: dxr (Rv2870c).
Step 3: 2-C-Methyl-D-erythritol 4-phosphate => 4-(Cytidine 5'-diphospho)-2-C-methyl-D-erythritol. 2-C-Methyl-D-erythritol 4-phosphate + CTP <=> 4-(Cytidine 5'-diphospho)-2-C-methyl-D-erythritol + Diphosphate (R05633, EC 2.7.7.60). Catalysed by 2-C-methyl-D-erythritol 4-phosphate cytidylyltransferase: ispD (Rv3582c).
Step 4: 4-(Cytidine 5'-diphospho)-2-C-methyl-D-erythritol => 2-Phospho-4-(cytidine 5'-diphospho)-2-C-methyl-D-erythritol. 4-(Cytidine 5'-diphospho)-2-C-methyl-D-erythritol + ATP <=> 2-Phospho-4-(cytidine 5'-diphospho)-2-C-methyl-D-erythritol + ADP (R05634, EC 2.7.1.148). Catalysed by 4-diphosphocytidyl-2-C-methyl-D-erythritol kinase: ispE (Rv1011).
Step 5: 2-Phospho-4-(cytidine 5'-diphospho)-2-C-methyl-D-erythritol => 2-C-Methyl-D-erythritol 2,4-cyclodiphosphate. 2-Phospho-4-(cytidine 5'-diphospho)-2-C-methyl-D-erythritol <=> 2-C-Methyl-D-erythritol 2,4-cyclodiphosphate + CMP (R05637, EC 4.6.1.12). Catalysed by 2-C-methyl-D-erythritol 2,4-cyclodiphosphate synthase: ispF (Rv3581c).
Step 6: 2-C-Methyl-D-erythritol 2,4-cyclodiphosphate => 1-Hydroxy-2-methyl-2-butenyl 4-diphosphate. 2-C-Methyl-D-erythritol 2,4-cyclodiphosphate + 2 Reduced ferredoxin <=> 1-Hydroxy-2-methyl-2-butenyl 4-diphosphate + H2O + 2 Oxidized ferredoxin (R08689, EC 1.17.7.1). Catalysed by (E)-4-hydroxy-3-methylbut-2-enyl-diphosphate synthase: gcpE (Rv2868c). Alternatively: 1-Hydroxy-2-methyl-2-butenyl 4-diphosphate + H2O + Oxidized flavodoxin <=> 2-C-Methyl-D-erythritol 2,4-cyclodiphosphate + Reduced flavodoxin (R10859, EC 1.17.7.3). Catalysed by (E)-4-hydroxy-3-methylbut-2-enyl-diphosphate synthase: gcpE.
Step 7: 1-Hydroxy-2-methyl-2-butenyl 4-diphosphate => Isopentenyl diphosphate. 1-Hydroxy-2-methyl-2-butenyl 4-diphosphate + 2 Reduced ferredoxin + 2 H+ <=> Isopentenyl diphosphate + 2 Oxidized ferredoxin + H2O (R05884, EC 1.17.7.4). Catalysed by 4-hydroxy-3-methylbut-2-en-1-yl diphosphate reductase: lytB2 (Rv1110), Rv3382c.
Step 8: Isopentenyl diphosphate <=> Dimethylallyl diphosphate (R01123, EC 5.3.3.2). Catalysed by isopentenyl-diphosphate Delta-isomerase: idi (Rv1745c).

C10-C20 isoprenoid biosynthesis, bacteria (module M00364, complete in this genome)
Step 1: Dimethylallyl diphosphate + Isopentenyl diphosphate => Geranyl diphosphate. Dimethylallyl diphosphate + Isopentenyl diphosphate <=> Diphosphate + Geranyl diphosphate (R01658, EC 2.5.1.1). Catalysed by geranylgeranyl diphosphate synthase, type I: grcC2 (Rv0989c), idsA2 (Rv2173), idsB (Rv3383c), idsA1 (Rv3398c).
Step 2: Geranyl diphosphate + Isopentenyl diphosphate => trans,trans-Farnesyl diphosphate. Geranyl diphosphate + Isopentenyl diphosphate <=> Diphosphate + trans,trans-Farnesyl diphosphate (R02003, EC 2.5.1.10). Catalysed by geranylgeranyl diphosphate synthase, type I: grcC2, idsA2, idsB, idsA1.
Step 3: trans,trans-Farnesyl diphosphate + Isopentenyl diphosphate => Geranylgeranyl diphosphate. trans,trans-Farnesyl diphosphate + Isopentenyl diphosphate <=> Diphosphate + Geranylgeranyl diphosphate (R02061, EC 2.5.1.29). Catalysed by geranylgeranyl diphosphate synthase, type I: grcC2, idsA2, idsB, idsA1.

Further reactions
Acetyl-CoA <=> Acetoacetyl-CoA. 2 Acetyl-CoA <=> CoA + Acetoacetyl-CoA (R00238, EC 2.3.1.9). Catalysed by acetyl-CoA C-acetyltransferase: fadA2 (Rv0243), Rv0859, Rv0914c, fadA3 (Rv1074c), fadA4 (Rv1323), Rv1867, ltp3 (Rv3523).
Geranyl diphosphate + Isopentenyl diphosphate => 2-cis,6-trans-Farnesyl diphosphate. Geranyl diphosphate + Isopentenyl diphosphate <=> 2-cis,6-trans-Farnesyl diphosphate + Diphosphate (R08528, EC 2.5.1.68). Catalysed by short-chain Z-isoprenyl diphosphate synthase: Rv1086.
2-cis,6-trans-Farnesyl diphosphate => trans,octacis-Decaprenyl diphosphate. 2-cis,6-trans-Farnesyl diphosphate + 7 Isopentenyl diphosphate <=> trans,octacis-Decaprenyl diphosphate + 7 Diphosphate (R09244, EC 2.5.1.86). Catalysed by trans,polycis-decaprenyl diphosphate synthase: uppS (Rv2361c).
1-Hydroxy-2-methyl-2-butenyl 4-diphosphate => Dimethylallyl diphosphate. Dimethylallyl diphosphate + 2 Oxidized ferredoxin + H2O <=> 1-Hydroxy-2-methyl-2-butenyl 4-diphosphate + 2 Reduced ferredoxin + 2 H+ (R08210, EC 1.17.7.4). Catalysed by 4-hydroxy-3-methylbut-2-en-1-yl diphosphate reductase: lytB2, Rv3382c.

Compounds on the reference map, across all species
Pyruvate; Acetyl-CoA; D-Glyceraldehyde 3-phosphate; Isopentenyl diphosphate; Dimethylallyl diphosphate; Acetoacetyl-CoA; Geranyl diphosphate; Geranylgeranyl diphosphate; (S)-3-Hydroxy-3-methylglutaryl-CoA; (R)-Mevalonate; trans,trans-Farnesyl diphosphate; (R)-5-Phosphomevalonate; (2E,6E)-Farnesol; (R)-5-Diphosphomevalonate; all-trans-Hexaprenyl diphosphate; cis-1,4-Polyisoprene; 2-trans,6-trans-Farnesal; all-trans-Nonaprenyl diphosphate; all-trans-Octaprenyl diphosphate; all-trans-Heptaprenyl diphosphate; all-trans-Pentaprenyl diphosphate; Protein C-terminal S-farnesyl-L-cysteine; di-trans,poly-cis-Undecaprenyl diphosphate; Protein C-terminal S-farnesyl-L-cysteine methyl ester; Phytyl diphosphate; ditrans,polycis-Polyprenyl diphosphate; Polyprenol; 2-C-Methyl-D-erythritol 4-phosphate; 4-(Cytidine 5'-diphospho)-2-C-methyl-D-erythritol; 2-Phospho-4-(cytidine 5'-diphospho)-2-C-methyl-D-erythritol; 1-Deoxy-D-xylulose 5-phosphate; 2-C-Methyl-D-erythritol 2,4-cyclodiphosphate; 1-Hydroxy-2-methyl-2-butenyl 4-diphosphate; Isoprene; 2-cis,6-trans-Farnesyl diphosphate; all-trans-Decaprenyl diphosphate; trans,octacis-Decaprenyl diphosphate; Farnesylcysteine; 2-cis,6-cis-Farnesyl diphosphate; tritrans,heptacis-Undecaprenyl diphosphate; trans,polycis-Polyprenyl diphosphate; S-Farnesyl protein; trans,trans-Farnesyl phosphate; Isopentenyl phosphate; (R)-Mevalonate 3-phosphate; (R)-Mevalonate 3,5-bisphosphate; trans-Anhydromevalonate 5-phosphate

Modules complete in this genome
C10-C20 isoprenoid biosynthesis, bacteria (M00364)
C10-C20 isoprenoid biosynthesis, archaea (M00365)
C5 isoprenoid biosynthesis, non-mevalonate pathway (M00096)

Related pathways
Glycolysis / Gluconeogenesis; Steroid biosynthesis; Ubiquinone and other terpenoid-quinone biosynthesis; Cysteine and methionine metabolism; Carotenoid biosynthesis

References
Lange BM and Ghassemian M. Genome organization in Arabidopsis thaliana: a survey for genes involved in isoprenoid and chlorophyll metabolism. Plant Mol Biol 51:925-48 (2003) doi:10.1023/A:1023005504702
Saiki R et al. Characterization of solanesyl and decaprenyl diphosphate synthases in mice and humans. FEBS J 272:5606-22 (2005) doi:10.1111/j.1742-4658.2005.04956.x
Sato M et al. The yeast RER2 gene, identified by endoplasmic reticulum protein localization mutations, encodes cis-prenyltransferase, a key enzyme in dolichol synthesis. Mol Cell Biol 19:471-83 (1999) PMID:9858571
Vannice JC et al. Identification in Haloferax volcanii of phosphomevalonate decarboxylase and isopentenyl phosphate kinase as catalysts of the terminal enzyme reactions in an  archaeal alternate mevalonate pathway. J Bacteriol 196:1055-63 (2014) doi:10.1128/JB.01230-13
